Galactose metabolism in Salipaludibacillus aurantiacus

Class: Carbohydrate metabolism. Proteins placed by automatic annotation (unreviewed entries).

Member: galactokinase (EC 2.7.1.6). Genes: galK (SAMN05518684_11995, A0A1H9WSM4)
  alpha-D-galactose + ATP = alpha-D-galactose 1-phosphate + ADP + H(+) [RHEA:13553]
Member: UDP-glucose--hexose-1-phosphate uridylyltransferase (EC 2.7.7.12). Genes: galT (SAMN05518684_11993, A0A1H9WU68)
  alpha-D-galactose 1-phosphate + UDP-alpha-D-glucose = alpha-D-glucose 1-phosphate + UDP-alpha-D-galactose [RHEA:13989]
Member: UDP-glucose 4-epimerase (EC 5.1.3.2). Genes: SAMN05518684_1089 (A0A1H9UKA3), SAMN05518684_11994 (A0A1H9WSL4)
  UDP-alpha-D-glucose = UDP-alpha-D-galactose [RHEA:22168]
